Organism: Medicago truncatula
Source: MapMan bin assignment (PLAZA 5.0)

Molybdopterin sulfurase (1):
Medtr4g030930

MapMan bin: Coenzyme metabolism > molybdenum cofactor biosynthesis > modification
Identifier: 7.1.4
Parent bin: Coenzyme metabolism > molybdenum cofactor biosynthesis
Child terms with annotated genes: Coenzyme metabolism > molybdenum cofactor biosynthesis > modification > molybdopterin sulfurase (ABA3) (1)
